Pathway: Cyanoamino acid metabolism - Nitrosopumilus cobalaminigenes
KEGG pathway ncl00460
Organism: Nitrosopumilus cobalaminigenes (Prokaryotes > Archaea > Nitrososphaerota > Nitrosopumilus)
Projected from a reference pathway through KEGG orthologs, so not all of it need apply to this organism.
Class: Metabolism > Metabolism of other amino acids

[Reactions]
- 3-Cyano-L-alanine => gamma-Glutamyl-beta-cyanoalanine. 3-Cyano-L-alanine + L-Glutamate <=> gamma-Glutamyl-beta-cyanoalanine + H2O (R03970, EC 2.3.2.2). Catalysed by gamma-glutamyltranspeptidase / glutathione hydrolase: C5F47_07245.
- 3-Aminopropiononitrile => gamma-Glutamyl-beta-aminopropiononitrile. 3-Aminopropiononitrile + L-Glutamate <=> gamma-Glutamyl-beta-aminopropiononitrile + H2O (R03971, EC 2.3.2.2). Catalysed by gamma-glutamyltranspeptidase / glutathione hydrolase: C5F47_07245.
- Glycine <=> L-Serine. 5,10-Methylenetetrahydrofolate + Glycine + H2O <=> Tetrahydrofolate + L-Serine (R00945, EC 2.1.2.1). Catalysed by glycine hydroxymethyltransferase: C5F47_09285.
